Organism: Clavibacter phaseoli. Proteins placed by automatic annotation (unreviewed entries).

Sub-pathway: S-methyl-5-thio-alpha-D-ribose 1-phosphate from S-methyl-5'-thioadenosine (phosphorylase route)
Step 1 of 1: S-methyl-5'-thioadenosine phosphorylase (EC 2.4.2.28). Genes: mtnP (ITJ42_14065, A0A8I0VID8)
  S-methyl-5'-thioadenosine + phosphate = 5-(methylsulfanyl)-alpha-D-ribose 1-phosphate + adenine [RHEA:11852]

Pathway: L-methionine biosynthesis via salvage pathway (amino-acid biosynthesis) in Clavibacter phaseoli.
